Valine, leucine, and isoleucine metabolism in Brachyspira aalborgi W1
Subsystem of AGORA2 Brachyspira aalborgi W1, a genome-scale metabolic model of Brachyspira aalborgi W1, version 2.01. It holds 24 reactions and 14 genes.

- (R)-2,3-Dihydroxy-3-methylpentanoate + NADP+ ⇌ (R)-3-Hydroxy-3-methyl-2-oxopentanoate + H+ + NADPH in the cytosol. (R)-2,3-Dihydroxy-3-methylpentanoate:NADP+ oxidoreductase (EC 1.1.1.86), encoded by Brachyspira_aalborgi_W1__.RAST.CDS.827. MetaNetX MNXR83171.
- (S)-2-Aceto-2-hydroxybutanoate ⇌ (R)-3-Hydroxy-3-methyl-2-oxopentanoate in the cytosol. (S)-2-Aceto-2-hydroxybutanoate isomerase (EC 1.1.1.86, 5.4.99.3), encoded by Brachyspira_aalborgi_W1__.RAST.CDS.827. MetaNetX MNXR76597.
- 2 isobutyryl-CoA(4-) + O2 → 2 2-Methylprop-2-enoyl-CoA + 2 H2O in the cytosol. acyl-CoA dehydrogenase (Isobutiryl-CoA) (EC 1.3.8.1), encoded by Brachyspira_aalborgi_W1__.RAST.CDS.251. MetaNetX MNXR428.
- (R)-2,3-Dihydroxy-3-methylbutanoate → 3-methyl-2-oxobutanoate + H2O in the cytosol. dihydroxy-acid dehydratase (2,3-dihydroxy-3-methylbutanoate) (EC 4.2.1.9), encoded by Brachyspira_aalborgi_W1__.RAST.CDS.1595. MetaNetX MNXR68691.
- 3-Carboxy-3-hydroxy-4-methylpentanoate + CoA + H+ ⇌ 3-methyl-2-oxobutanoate + Acetyl-CoA + H2O in the cytosol. 3-methyl-2-oxobutanoate synthase (EC 2.3.3.13, 4.1.3.12), encoded by Brachyspira_aalborgi_W1__.RAST.CDS.826. MetaNetX MNXR3135.
- (R)-2,3-Dihydroxy-3-methylpentanoate → 3-methyl-2-oxopentanoate + H2O in the cytosol. Dihydroxy-acid dehydratase (2,3-dihydroxy-3-methylpentanoate) (EC 4.2.1.9), encoded by Brachyspira_aalborgi_W1__.RAST.CDS.1595. MetaNetX MNXR79704.
- 3-methyl-2-oxopentanoate + CoA + NAD+ → 2-methylbutanoyl-CoA(4-) + CO2 + NADH in the cytosol. 2-oxoisovalerate dehydrogenase (acylating; 3-methyl-2-oxopentanoate) (EC 1.2.1.25), no gene assigned. MetaNetX MNXR79602.
- 2 2-methylbutanoyl-CoA(4-) + O2 → 2 2-methylcrotonoyl-CoA(4-) + 2 H2O in the cytosol. (S)-2-methylbutanoyl-CoA:oxygen 2,3-oxidoreductase (EC 1.3.8.1), encoded by Brachyspira_aalborgi_W1__.RAST.CDS.251. MetaNetX MNXR79601.
- 3-hydroxy-2-methylpropanoate + NAD+ → 2-methyl-3-oxopropanoate + H+ + NADH in the cytosol. 3 hydroxyisobutyrate dehydrogenase (EC 1.1.1.31), encoded by Brachyspira_aalborgi_W1__.RAST.CDS.1347. MetaNetX MNXR2960.
- 2-methyl-3-oxopropanoate + CoA + NAD+ → CO2 + NADH + Propanoyl-CoA in the cytosol. methylmalonate-semialdehyde dehydrogenase (EC 1.2.1.27), encoded by Brachyspira_aalborgi_W1__.RAST.CDS.1459. MetaNetX MNXR3609.
- 3-Carboxy-2-hydroxy-4-methylpentanoate + NAD+ ⇌ 3-Carboxy-4-methyl-2-oxopentanoate + H+ + NADH in the cytosol. 3-isopropylmalate dehydrogenase (EC 1.1.1.85), encoded by Brachyspira_aalborgi_W1__.RAST.CDS.823. MetaNetX MNXR3132.
- 3-Carboxy-2-hydroxy-4-methylpentanoate ⇌ 2-Isopropylmaleate + H2O in the cytosol. 3-isopropylmalate dehydratase (EC 4.2.1.33), encoded by Brachyspira_aalborgi_W1__.RAST.CDS.824 or Brachyspira_aalborgi_W1__.RAST.CDS.825 or (Brachyspira_aalborgi_W1__.RAST.CDS.824 and Brachyspira_aalborgi_W1__.RAST.CDS.825). MetaNetX MNXR3134.
- 2-Isopropylmaleate + H2O ⇌ 3-Carboxy-3-hydroxy-4-methylpentanoate in the cytosol. 2-isopropylmalate hydratase (EC 4.2.1.33), encoded by Brachyspira_aalborgi_W1__.RAST.CDS.824 or Brachyspira_aalborgi_W1__.RAST.CDS.825 or (Brachyspira_aalborgi_W1__.RAST.CDS.824 and Brachyspira_aalborgi_W1__.RAST.CDS.825). MetaNetX MNXR3133.
- (R)-2,3-Dihydroxy-3-methylbutanoate + NADP+ ⇌ (S)-2-Acetolactate + H+ + NADPH in the cytosol. ketol-acid reductoisomerase (2,3-dihydroxy-3-methylbutanoate) (EC 1.1.1.86), encoded by Brachyspira_aalborgi_W1__.RAST.CDS.827. MetaNetX MNXR69294.
- (S)-2-Acetolactate + Thiamine diphosphate ⇌ Hydroxy ethyl Thiamin diphosphate + Pyruvate in the cytosol. 2-Acetolactate pyruvate-lyase (carboxylating) (EC 2.2.1.6), encoded by Brachyspira_aalborgi_W1__.RAST.CDS.828 and Brachyspira_aalborgi_W1__.RAST.CDS.829. MetaNetX MNXR70454.
- 2-Oxobutanoate + Hydroxy ethyl Thiamin diphosphate ⇌ (S)-2-Aceto-2-hydroxybutanoate + Thiamine diphosphate in the cytosol. (S)-2-Aceto-2-hydroxybutanoate pyruvate-lyase (carboxylating) (EC 2.2.1.6), encoded by Brachyspira_aalborgi_W1__.RAST.CDS.829 and Brachyspira_aalborgi_W1__.RAST.CDS.828. MetaNetX MNXR79679.
- H+ + Pyruvate + Thiamine diphosphate → CO2 + Hydroxy ethyl Thiamin diphosphate in the cytosol. pyruvatethiamin diphosphate acetaldehydetransferase (EC 2.2.1.6), encoded by Brachyspira_aalborgi_W1__.RAST.CDS.828 and Brachyspira_aalborgi_W1__.RAST.CDS.829. MetaNetX MNXR73600.
- (S)-2-Acetolactate ⇌ 2-Oxo-3-hydroxyisovalerate in the cytosol. (S)-2-Acetolactate isomerase (EC 5.4.99.3, 1.1.1.86), encoded by Brachyspira_aalborgi_W1__.RAST.CDS.827. MetaNetX MNXR74397.
- (R)-2,3-Dihydroxy-3-methylbutanoate + NADP+ ⇌ 2-Oxo-3-hydroxyisovalerate + H+ + NADPH in the cytosol. ketol-acid reductoisomerase (2,3-dihydroxy-3-methylbutanoate) (EC 1.1.1.86), encoded by Brachyspira_aalborgi_W1__.RAST.CDS.827. MetaNetX MNXR74267.
- H2O + L-leucine + NAD+ ⇌ 4-methyl-2-oxopentanoate + H+ + NADH + Ammonium in the cytosol. L-leucine:NAD+ oxidoreductase(deaminating) (EC 1.4.1.9), no gene assigned. MetaNetX MNXR93704.
- 4-methyl-2-oxopentanoate + CoA + NAD+ ⇌ CO2 + Isovaleryl-CoA + NADH in the cytosol. 2-oxoisovalerate dehydrogenase (acylating; 4-methyl-2-oxopentaoate) (EC 1.2.1.25), no gene assigned. MetaNetX MNXR3955.
- 2-methylacetoacetyl-CoA(4-) + CoA → Acetyl-CoA + Propanoyl-CoA in the cytosol. 2-Methylacetyl-CoA thiolase (EC 2.3.1.16), encoded by Brachyspira_aalborgi_W1__.RAST.CDS.1349. MetaNetX MNXR342.
- CoA + 3-oxopropanoate + NAD+ → Acetyl-CoA + CO2 + NADH in the cytosol. methylmalonate-semialdehyde dehydrogenase (malonic semialdehyde) (EC 1.2.1.27), encoded by Brachyspira_aalborgi_W1__.RAST.CDS.1459. MetaNetX MNXR3607.
- Acetoacetate + Succinyl-CoA ⇌ Acetoacetyl-CoA + Succinate in the cytosol. 3-oxoacid CoA-transferase (Succinyl-CoA: acetoacetate) (EC 2.8.3.5), encoded by Brachyspira_aalborgi_W1__.RAST.CDS.2032 and Brachyspira_aalborgi_W1__.RAST.CDS.2033. MetaNetX MNXR3946.

Genes: Brachyspira_aalborgi_W1__.RAST.CDS.827, Brachyspira_aalborgi_W1__.RAST.CDS.826, Brachyspira_aalborgi_W1__.RAST.CDS.829, Brachyspira_aalborgi_W1__.RAST.CDS.828, Brachyspira_aalborgi_W1__.RAST.CDS.251, Brachyspira_aalborgi_W1__.RAST.CDS.1595, Brachyspira_aalborgi_W1__.RAST.CDS.1347, Brachyspira_aalborgi_W1__.RAST.CDS.823, Brachyspira_aalborgi_W1__.RAST.CDS.824, Brachyspira_aalborgi_W1__.RAST.CDS.825, Brachyspira_aalborgi_W1__.RAST.CDS.1349, Brachyspira_aalborgi_W1__.RAST.CDS.1459, Brachyspira_aalborgi_W1__.RAST.CDS.2032, Brachyspira_aalborgi_W1__.RAST.CDS.2033